Pathway: Porphyrin metabolism - Pseudomonas quebecensis
KEGG pathway pqe00860
Organism: Pseudomonas quebecensis (Prokaryotes > Bacteria > other Gammaproteobacteria > Pseudomonas)
Derived from the reference map by orthology, which does not show that the pathway is active here.
Only part of this genome's gene assignments is listed here.
Class: Metabolism > Metabolism of cofactors and vitamins

Heme biosynthesis, plants and bacteria, glutamate => heme (module M00121, complete in this genome)
(1) L-Glutamate => L-Glutamyl-tRNA(Glu). tRNA(Glu) + L-Glutamate + ATP <=> L-Glutamyl-tRNA(Glu) + Diphosphate + AMP (R05578, EC 6.1.1.17). Catalysed by glutamyl-tRNA synthetase: gltX (OSC50_07880).
(2) L-Glutamyl-tRNA(Glu) => (S)-4-Amino-5-oxopentanoate. L-Glutamyl-tRNA(Glu) + NADPH + H+ <=> (S)-4-Amino-5-oxopentanoate + tRNA(Glu) + NADP+ (R04109, EC 1.2.1.70). Catalysed by glutamyl-tRNA reductase: hemA (OSC50_20685).
(3) (S)-4-Amino-5-oxopentanoate => 5-Aminolevulinate. 5-Aminolevulinate <=> (S)-4-Amino-5-oxopentanoate (R02272, EC 5.4.3.8). Catalysed by glutamate-1-semialdehyde 2,1-aminomutase: hemL (OSC50_02415).
(4) 5-Aminolevulinate => Porphobilinogen. 2 5-Aminolevulinate <=> Porphobilinogen + 2 H2O (R00036, EC 4.2.1.24). Catalysed by porphobilinogen synthase: hemB (OSC50_14835), hemB (OSC50_25710).
(5) Porphobilinogen => Hydroxymethylbilane. 4 Porphobilinogen + H2O <=> Hydroxymethylbilane + 4 Ammonia (R00084, EC 2.5.1.61). Catalysed by hydroxymethylbilane synthase: hemC (OSC50_25605).
(6) Hydroxymethylbilane => Uroporphyrinogen III. Reaction R03165.
(7) Uroporphyrinogen III => Coproporphyrinogen III. Uroporphyrinogen III <=> Coproporphyrinogen III + 4 CO2 (R03197, EC 4.1.1.37). Catalysed by uroporphyrinogen decarboxylase: hemE (OSC50_22620).
(8) Coproporphyrinogen III => Protoporphyrinogen IX. Coproporphyrinogen III + Oxygen <=> Protoporphyrinogen IX + 2 CO2 + 2 H2O (R03220, EC 1.3.3.3). Catalysed by coproporphyrinogen III oxidase: hemF (OSC50_24500). Alternatively: Coproporphyrinogen III + 2 S-Adenosyl-L-methionine <=> Protoporphyrinogen IX + 2 CO2 + 2 L-Methionine + 2 5'-Deoxyadenosine (R06895, EC 1.3.98.3). Catalysed by oxygen-independent coproporphyrinogen III oxidase: hemN (OSC50_06225).
(9) Protoporphyrinogen IX => Protoporphyrin. Protoporphyrinogen IX + 3 Acceptor <=> Protoporphyrin + 3 Reduced acceptor (R12605, EC 1.3.99.-). Catalysed by protoporphyrinogen IX oxidase: hemJ (OSC50_01595).
(10) Protoporphyrin => Heme. Protoporphyrin + Fe2+ <=> Heme + 2 H+ (R00310, EC 4.98.1.1). Catalysed by protoporphyrin/coproporphyrin ferrochelatase: hemH (OSC50_20590).

Cobalamin biosynthesis, cobyrinate a,c-diamide => cobalamin (module M00122, complete in this genome)
(1) Cob(II)yrinate a,c diamide => Adenosyl cobyrinate a,c diamide. 2 ATP + 2 Cob(II)yrinate a,c diamide + [Reduced NADPH---hemoprotein reductase] <=> 2 Triphosphate + 2 Adenosyl cobyrinate a,c diamide + [Oxidized NADPH---hemoprotein reductase] (R12184, EC 2.5.1.17). Catalysed by cob(I)alamin adenosyltransferase: cobO (OSC50_06630).
(2) Adenosyl cobyrinate a,c diamide => Adenosyl cobyrinate hexaamide. Reaction R05225.
(3) Adenosyl cobyrinate hexaamide => Adenosyl cobinamide. ATP + Adenosyl cobyrinate hexaamide + (R)-1-Aminopropan-2-ol <=> ADP + Orthophosphate + Adenosyl cobinamide (R07302, EC 6.3.1.10). Catalysed by cobalamin biosynthesis protein CobC: cobD (OSC50_06650); adenosylcobinamide-phosphate synthase: cbiB (OSC50_06645).
(4) Adenosyl cobinamide => Adenosyl cobinamide phosphate. Adenosyl cobinamide + ATP <=> Adenosyl cobinamide phosphate + ADP (R05221, EC 2.7.1.156). Catalysed by adenosylcobinamide kinase / adenosylcobinamide-phosphate guanylyltransferase: cobU (OSC50_06660). Alternatively: Adenosyl cobinamide + GTP <=> Adenosyl cobinamide phosphate + GDP (R06558, EC 2.7.1.156). Catalysed by adenosylcobinamide kinase / adenosylcobinamide-phosphate guanylyltransferase: cobU.
  Alternative to steps 3-4: Adenosyl cobyrinate hexaamide => Adenosyl cobinamide phosphate. Adenosyl cobyrinate hexaamide + D-1-Aminopropan-2-ol O-phosphate + ATP <=> Adenosyl cobinamide phosphate + ADP + Orthophosphate (R06529, EC 6.3.1.10). Catalysed by cobalamin biosynthesis protein CobC: cobD; adenosylcobinamide-phosphate synthase: cbiB.
(5) Adenosyl cobinamide phosphate => Adenosine-GDP-cobinamide. Adenosyl cobinamide phosphate + GTP <=> Adenosine-GDP-cobinamide + Diphosphate (R05222, EC 2.7.7.62). Catalysed by adenosylcobinamide kinase / adenosylcobinamide-phosphate guanylyltransferase: cobU.
(6) New starting compound: Dimethylbenzimidazole => N1-(5-Phospho-alpha-D-ribosyl)-5,6-dimethylbenzimidazole. Nicotinate D-ribonucleotide + Dimethylbenzimidazole <=> Nicotinate + N1-(5-Phospho-alpha-D-ribosyl)-5,6-dimethylbenzimidazole + H+ (R04148, EC 2.4.2.21). Catalysed by nicotinate-nucleotide--dimethylbenzimidazole phosphoribosyltransferase: cobT (OSC50_06665).
(7) N1-(5-Phospho-alpha-D-ribosyl)-5,6-dimethylbenzimidazole => alpha-Ribazole. Reaction R04594.
(8) Adenosine-GDP-cobinamide + alpha-Ribazole => Cobamide coenzyme. Reaction R05223.

Siroheme biosynthesis, glutamyl-tRNA => siroheme (module M00846, partly present)
(1) L-Glutamyl-tRNA(Glu) => (S)-4-Amino-5-oxopentanoate. Reaction R04109 (hemA), as in step 2 of module M00121.
(2) (S)-4-Amino-5-oxopentanoate => 5-Aminolevulinate. Reaction R02272 (hemL), as in step 3 of module M00121.
(3) 5-Aminolevulinate => Porphobilinogen. Reaction R00036 (hemB), as in step 4 of module M00121.
(4) Porphobilinogen => Hydroxymethylbilane. Reaction R00084 (hemC), as in step 5 of module M00121.
(5) Hydroxymethylbilane => Uroporphyrinogen III. Reaction R03165.
(6) Uroporphyrinogen III => Precorrin 2. 2 S-Adenosyl-L-methionine + Uroporphyrinogen III <=> 2 S-Adenosyl-L-homocysteine + Precorrin 2 (R03194, EC 2.1.1.107). Catalysed by uroporphyrin-III C-methyltransferase / precorrin-2 dehydrogenase / sirohydrochlorin ferrochelatase: cysG (OSC50_09520); uroporphyrin-III C-methyltransferase: cobA (OSC50_06005).
(7) Precorrin 2 => Sirohydrochlorin. Precorrin 2 + NAD+ <=> Sirohydrochlorin + NADH + H+ (R03947, EC 1.3.1.76). Catalysed by uroporphyrin-III C-methyltransferase / precorrin-2 dehydrogenase / sirohydrochlorin ferrochelatase: cysG.
(8) Sirohydrochlorin => Siroheme. Siroheme + 2 H+ <=> Fe2+ + Sirohydrochlorin (R02864, EC 4.99.1.4). Catalysed by uroporphyrin-III C-methyltransferase / precorrin-2 dehydrogenase / sirohydrochlorin ferrochelatase: cysG.

Cobalamin biosynthesis, aerobic, uroporphyrinogen III => precorrin 2 => cobyrinate a,c-diamide (module M00925, partly present)
(1) Uroporphyrinogen III => Precorrin 2. Reaction R03194 (cysG, cobA), as in step 6 of module M00846.
(2) Precorrin 2 => Precorrin 3A. Reaction R03948.
(3) Precorrin 3A => Precorrin 3B. Precorrin 3A + Oxygen + NADH + H+ <=> Precorrin 3B + NAD+ + H2O (R05217, EC 1.14.13.83). Catalysed by precorrin-3B synthase: cobG (OSC50_21755).
(4) Precorrin 3B => Precorrin 4. S-Adenosyl-L-methionine + Precorrin 3B <=> S-Adenosyl-L-homocysteine + Precorrin 4 (R05180, EC 2.1.1.131). Catalysed by cobalt-precorrin 5A hydrolase / cobalt-factor III methyltransferase / precorrin-3B C17-methyltransferase: cobJ (OSC50_21740).
(5) Precorrin 4 => Precorrin 5. S-Adenosyl-L-methionine + Precorrin 4 <=> S-Adenosyl-L-homocysteine + Precorrin 5 (R05181, EC 2.1.1.133). Catalysed by precorrin-4/cobalt-precorrin-4 C11-methyltransferase: cobM (OSC50_13595).
(6) Precorrin 5 => Precorrin 6X. Precorrin 6X + Acetate + S-Adenosyl-L-homocysteine <=> Precorrin 5 + S-Adenosyl-L-methionine + H2O (R05219, EC 2.1.1.152). Catalysed by precorrin-6A synthase: cobF (OSC50_14200).
(7) Precorrin 6X => Precorrin 6Y. Reaction R05150.
(8) Precorrin 6Y => Precorrin 8X. 2 S-Adenosyl-L-methionine + Precorrin 6Y <=> 2 S-Adenosyl-L-homocysteine + Precorrin 8X + CO2 (R05149, EC 2.1.1.132). Catalysed by precorrin-6B C5,15-methyltransferase / cobalt-precorrin-6B C5,C15-methyltransferase: cbiE (OSC50_21760).
(9) Precorrin 8X => Hydrogenobyrinate. Reaction R05177.
(10) Hydrogenobyrinate => Hydrogenobyrinate a,c diamide. Reaction R05224.
(11) Hydrogenobyrinate a,c diamide => Cob(II)yrinate a,c diamide. Hydrogenobyrinate a,c diamide + Cobalt ion + ATP + H2O <=> Cob(II)yrinate a,c diamide + Orthophosphate + ADP + H+ (R05227, EC 6.6.1.2). Catalysed by cobaltochelatase CobN: cobN (OSC50_13570).

Further reactions
  Cobalt-factor III => Cobalt-precorrin 4. S-Adenosyl-L-methionine + Cobalt-factor III + Reduced acceptor <=> S-Adenosyl-L-homocysteine + Cobalt-precorrin 4 + Acceptor (R11580, EC 2.1.1.272). Catalysed by cobalt-precorrin 5A hydrolase / cobalt-factor III methyltransferase / precorrin-3B C17-methyltransferase: cobJ.
  Cobalt-precorrin 4 => Cobalt-precorrin 5A. Cobalt-precorrin 4 + S-Adenosyl-L-methionine <=> Cobalt-precorrin 5A + S-Adenosyl-L-homocysteine (R05810, EC 2.1.1.271). Catalysed by precorrin-4/cobalt-precorrin-4 C11-methyltransferase: cobM.
  Cobalt-precorrin 5A => Cobalt-precorrin 5B. Cobalt-precorrin 5A + H2O <=> Cobalt-precorrin 5B + Acetaldehyde (R07772, EC 3.7.1.12). Catalysed by cobalt-precorrin 5A hydrolase: OSC50_13590; cobalt-precorrin 5A hydrolase / cobalt-factor III methyltransferase / precorrin-3B C17-methyltransferase: cobJ.
  Cobalt-dihydro-precorrin 6 => Cobalt-precorrin 7. Cobalt-dihydro-precorrin 6 + S-Adenosyl-L-methionine <=> Cobalt-precorrin 7 + S-Adenosyl-L-homocysteine + CO2 (R07774, EC 2.1.1.196). Catalysed by precorrin-6B C5,15-methyltransferase / cobalt-precorrin-6B C5,C15-methyltransferase: cbiE.
  Cobalt-precorrin 7 => Cobalt-precorrin 8. Cobalt-precorrin 7 + S-Adenosyl-L-methionine <=> Cobalt-precorrin 8 + S-Adenosyl-L-homocysteine (R07775, EC 2.1.1.289). Catalysed by precorrin-6B C5,15-methyltransferase / cobalt-precorrin-6B C5,C15-methyltransferase: cbiE.
  Coproporphyrin III => Fe-coproporphyrin III. Fe-coproporphyrin III + 2 H+ <=> Coproporphyrin III + Fe2+ (R11329, EC 4.99.1.9). Catalysed by protoporphyrin/coproporphyrin ferrochelatase: hemH.
  Cob(I)yrinate a,c diamide => Adenosyl cobyrinate a,c diamide. Cob(I)yrinate a,c diamide + ATP <=> Adenosyl cobyrinate a,c diamide + Triphosphate (R05220, EC 2.5.1.17). Catalysed by cob(I)alamin adenosyltransferase: cobO.
  Uroporphyrinogen I => Coproporphyrinogen I. Uroporphyrinogen I <=> Coproporphyrinogen I + 4 CO2 (R04972, EC 4.1.1.37). Catalysed by uroporphyrinogen decarboxylase: hemE.
  Heme => Heme O. Heme + H2O + trans,trans-Farnesyl diphosphate <=> Heme O + Diphosphate (R07411, EC 2.5.1.141). Catalysed by heme o synthase: cyoE (OSC50_03555), cyoE (OSC50_24285).
  Heme => Biliverdin-IX-delta + Fe2+. Heme + 3 Reduced acceptor + 3 Oxygen <=> Biliverdin-IX-delta + CO + Fe2+ + 3 Acceptor + 3 H2O (R11816, EC 1.14.99.58). Catalysed by heme oxygenase (biliverdin-IX-beta and delta-forming): OSC50_04090.
  Heme => Biliverdin-IX-beta + Fe2+. Heme + 3 Reduced acceptor + 3 Oxygen <=> Biliverdin-IX-beta + CO + Fe2+ + 3 Acceptor + 3 H2O (R11817, EC 1.14.99.58). Catalysed by heme oxygenase (biliverdin-IX-beta and delta-forming): OSC50_04090.
  Cob(I)alamin => Cobamide coenzyme. ATP + Cob(I)alamin <=> Triphosphate + Cobamide coenzyme (R01492, EC 2.5.1.17). Catalysed by cob(I)alamin adenosyltransferase: cobO.
  Cobinamide => Adenosyl cobinamide. ATP + Cobinamide <=> Triphosphate + Adenosyl cobinamide (R07268, EC 2.5.1.17). Catalysed by cob(I)alamin adenosyltransferase: cobO.

Modules complete in this genome
  Heme biosynthesis, plants and bacteria, glutamate => heme (M00121)
  Cobalamin biosynthesis, cobyrinate a,c-diamide => cobalamin (M00122)
